Na+-translocating Fd:NADH oxidoreductase in Prodigiosinella LS101

Genome GCF_030388725.1 (Gammaproteobacteria); 6 of 6 orthologous groups present.

- RnfA, Na+-translocating ferredoxin:NAD+ oxidoreductase RNF, RnfA subunit (COG4657; EC 7.2.1.2): PCO85_RS10870 (WP_290182892.1, 193 aa)
  2 reduced [2Fe-2S]-[ferredoxin] + Na(+)(in) + NAD(+) + H(+) = 2 oxidized [2Fe-2S]-[ferredoxin] + Na(+)(out) + NADH
- RnfB, Na+-translocating ferredoxin:NAD+ oxidoreductase RNF, RnfB subunit (COG2878; EC 7.2.1.2): PCO85_RS10865 (WP_290182890.1, 192 aa)
  2 reduced [2Fe-2S]-[ferredoxin] + Na(+)(in) + NAD(+) + H(+) = 2 oxidized [2Fe-2S]-[ferredoxin] + Na(+)(out) + NADH
- RnfC, Na+-translocating ferredoxin:NAD+ oxidoreductase  RNF, RnfC subunit (COG4656; EC 7.2.1.2): PCO85_RS10860 (WP_290182889.1, 710 aa)
  2 reduced [2Fe-2S]-[ferredoxin] + Na(+)(in) + NAD(+) + H(+) = 2 oxidized [2Fe-2S]-[ferredoxin] + Na(+)(out) + NADH
- RnfD, Na+-translocating ferredoxin:NAD+ oxidoreductase  RNF, RnfD subunit (COG4658; EC 7.2.1.2): PCO85_RS10855 (WP_290182887.1, 351 aa)
  2 reduced [2Fe-2S]-[ferredoxin] + Na(+)(in) + NAD(+) + H(+) = 2 oxidized [2Fe-2S]-[ferredoxin] + Na(+)(out) + NADH
- RnfE, Na+-translocating ferredoxin:NAD+ oxidoreductase  RNF, RnfE subunit (COG4660; EC 7.2.1.2): PCO85_RS10845 (WP_290182884.1, 231 aa)
  2 reduced [2Fe-2S]-[ferredoxin] + Na(+)(in) + NAD(+) + H(+) = 2 oxidized [2Fe-2S]-[ferredoxin] + Na(+)(out) + NADH
- RnfG, Na+-translocating ferredoxin:NAD+ oxidoreductase RNF, RnfG subunit (COG4659; EC 7.2.1.2): PCO85_RS10850 (WP_290182886.1, 209 aa)
  2 reduced [2Fe-2S]-[ferredoxin] + Na(+)(in) + NAD(+) + H(+) = 2 oxidized [2Fe-2S]-[ferredoxin] + Na(+)(out) + NADH
